AGORA2 Lachnospiraceae nov ERR1204058, a genome-scale metabolic model of Lachnospiraceae nov ERR1204058: subsystems with one or two reactions
Reactions are grouped by the subsystem they have in other AGORA2 strains.

1. 4-Nitrophenyl phosphate phosphohydrolase, EC 3.1.3.1, 3.1.3.2, 3.1.3.41
   4-nitrophenyl phosphate(2-) + H2O -> H+ + phosphate + 4-Hydroxynitrobenzene, p-Nitrophenol  (cytoplasm)
   Genes: ERR1204058.contigs.RAST.CDS.3020
Subsystem: Aminobenzoate degradation

1. 2 aminoethylphosphonate pyruvate transaminase, EC 2.6.1.37
   (2-Aminoethyl)phosphonate + Pyruvate -> L-alanine + Phosphonoacetaldehyde  (cytoplasm)
   Genes: ERR1204058.contigs.RAST.CDS.2976
Subsystem: Phosphonate and phosphinate metabolism

1. Alanyl Aminopeptidase (Cys-Gly), EC 3.4.11.1, 3.4.11.2, 3.4.11.23, 3.4.13.-, 3.4.13.18
   L-cysteinylglycine + H2O -> L-cysteine + Glycine  (cytoplasm)
   Genes: ERR1204058.contigs.RAST.CDS.3153 or ERR1204058.contigs.RAST.CDS.2096
2. Gamma-glutamyltransferase, EC 2.3.2.2
   L-cysteinylglycine + L-glutamate -> Reduced glutathione + H2O  (cytoplasm)
Subsystem: Glutathione metabolism

1. biotin-carboxyl-carrier-protein:carbon-dioxide ligase (ADP-forming)
   Holocarboxylase (biotin covalent bound to Lys residue of apoC) + ATP + Bicarbonate -> ADP + Carboxybiotin-carboxyl-carrier protein + H+ + phosphate  (cytoplasm)
   Genes: unknown genes and ERR1204058.contigs.RAST.CDS.2478 and unknown gene
Subsystem: Biotin metabolism

1. 4-carboxymuconolactone decarboxylase, EC 4.1.1.44
   2-Carboxy-2,5-dihydro-5-oxofuran-2-acetate + H+ -> 5-Oxo-4,5-dihydrofuran-2-acetate + CO2  (cytoplasm)
   Genes: ERR1204058.contigs.RAST.CDS.2238
Subsystem: Benzoate degradation

1. Coproporphyrinogen Oxidase (O2 Required), EC 1.3.3.3
   Coproporphyrinogen III + 2 H+ + O2 -> 2 CO2 + 2 H2O + Protoporphyrinogen IX  (cytoplasm)
   Genes: ERR1204058.contigs.RAST.CDS.3888
Subsystem: Heme synthesis

1. Glucose-1-Phosphate Thymidylyltransferase, EC 2.7.7.24
   dTTP + D-Glucose 1-phosphate + H+ -> dTDP-glucose(2-) + Diphosphate  (cytoplasm)
   Genes: ERR1204058.contigs.RAST.CDS.1624 or ERR1204058.contigs.RAST.CDS.1885
2. DTDPglucose 4, 6-Dehydratase, EC 4.2.1.46
   dTDP-glucose(2-) -> dTDP-4-dehydro-6-deoxy-alpha-D-glucose(2-) + H2O  (cytoplasm)
   Genes: ERR1204058.contigs.RAST.CDS.1887 or ERR1204058.contigs.RAST.CDS.1625
Subsystem: Nucleotide sugar metabolism

1. Glutamyl-tRNA synthetase, EC 6.1.1.17
   ATP + L-glutamate + tRNA (Glu) -> AMP + L-Glutamyl-tRNA(Glu) + Diphosphate  (cytoplasm)
   Genes: ERR1204058.contigs.RAST.CDS.2627
Subsystem: tRNA Charging

1. GTP Cyclohydrolase I, EC 3.5.4.16
   GTP + H2O -> 7,8-dihydroneopterin 3-triphosphate(4-) + Formate + H+  (cytoplasm)
   Genes: ERR1204058.contigs.RAST.CDS.3394
Subsystem: Tetrahydrobiopterin metabolism

1. Inorganic Diphosphatase, EC 3.6.1.1
   H2O + Diphosphate -> H+ + 2 phosphate  (cytoplasm)
   Genes: ERR1204058.contigs.RAST.CDS.1738 or ERR1204058.contigs.RAST.CDS.2774 or ERR1204058.contigs.RAST.CDS.601
Subsystem: Oxidative phosphorylation

1. Superoxide Dismutase, EC 1.15.1.1
   2 H+ + 2 superoxide -> Hydrogen peroxide + O2  (cytoplasm)
   Genes: ERR1204058.contigs.RAST.CDS.3430
2. hydrogen peroxide reductase (thioredoxin), EC 1.11.1.7
   Hydrogen peroxide + Reduced thioredoxin -> 2 H2O + Oxidized thioredoxin  (cytoplasm)
   Genes: ERR1204058.contigs.RAST.CDS.435 or ERR1204058.contigs.RAST.CDS.258
Subsystem: ROS detoxification

1. Thioredoxin reductase (EC 1.8.1.9)
   H+ + NADPH + Oxidized thioredoxin <-> NADP+ + Reduced thioredoxin  (cytoplasm)
   Genes: ERR1204058.contigs.RAST.CDS.1392
Subsystem: Sulfur metabolism